Organism: Pacificibacter marinus. Proteins placed by automatic annotation (unreviewed entries).

Sub-pathway: heme O from protoheme
Step 1 of 1: heme o synthase (EC 2.5.1.141). Genes: ctaB (PAM7971_00443, A0A1Y5RLC2)
  heme b + (2E,6E)-farnesyl diphosphate + H2O = Fe(II)-heme o + diphosphate [RHEA:28070]

Pathway: heme O biosynthesis (porphyrin-containing compound metabolism) in Pacificibacter marinus.
